Lipid metabolism > sphingolipid biosynthesis > glycosylinositol phosphorylceramide (GIPC) biosynthesis > GIPC N-acetylglucosamine transferase (GINT1)
Cenchrus purpureus, MapMan bin assignment (PLAZA 5.0)

Identifier: 5.4.14.4
Parent bin: Lipid metabolism > sphingolipid biosynthesis > glycosylinositol phosphorylceramide (GIPC) biosynthesis

Genes assigned to this bin (7):
- GWHGAORA003713
- GWHGAORA003733
- GWHGAORA019194
- GWHGAORA019244
- GWHGAORA038671
- GWHGAORA051404
- GWHGAORA051414
